Exopolysaccharide biosynthesis - Pristimantibacillus lignocellulolyticus
KEGG pathway plig00543
Organism: Pristimantibacillus lignocellulolyticus (Prokaryotes > Bacteria > Bacilli > Pristimantibacillus)
Derived from the reference map by orthology, which does not show that the pathway is active here.
Class: Metabolism > Glycan biosynthesis and metabolism

Extracellular polysaccharides or exopolysaccharides (EPS) are diverse macromolecules synthesized by microorganisms and secreted into the surrounding environment. Major parts of biofilms for bacterial communities are formed by exopolysaccharides, such as colonic acid, alginate, Psl polysaccharide, poly-N-acetyl-glucosamine and vibrio polysaccharide. Other examples of EPSs include amylovoran and stewartan in plant-pathogenic bacteria, as well as industrially used xanthan.

Genes
* NAG76_07555: undecaprenyl/decaprenyl-phosphate alpha-N-acetylglucosaminyl 1-phosphate transferase [K02851; EC 2.7.8.33, 2.7.8.35]
* NAG76_03960: MBOAT family protein [K19294]
* cysE (NAG76_08035): serine O-acetyltransferase [K00640; EC 2.3.1.30]
